Protein lipoylation via endogenous pathway in Mytilus coruscus

Class: Protein modification. Proteins placed by automatic annotation (unreviewed entries).

Sub-pathway: protein N(6)-(lipoyl)lysine from octanoyl-[acyl-carrier-protein]
Step 2 of 2: lipoyl synthase (EC 2.8.1.8). Genes: MCOR_54810 (A0A6J8ESW5)
  [[Fe-S] cluster scaffold protein carrying a second [4Fe-4S](2+) cluster] + N(6)-octanoyl-L-lysyl-[protein] + 2 oxidized [2Fe-2S]-[ferredoxin] + 2 S-adenosyl-L-methionine + 4 H(+) = [[Fe-S] cluster scaffold protein] + N(6)-[(R)-dihydrolipoyl]-L-lysyl-[protein] + 4 Fe(3+) + 2 hydrogen sulfide + 2 5'-deoxyadenosine + 2 L-methionine + 2 reduced [2Fe-2S]-[ferredoxin] [RHEA:16585]
